# Folate biosynthesis - Mycobacterium pseudoshottsii
KEGG pathway mpse00790
Organism: Mycobacterium pseudoshottsii (Prokaryotes > Bacteria > Actinomycetota > Mycobacterium)
Derived from the reference map by orthology, which does not show that the pathway is active here.
Class: Metabolism > Metabolism of cofactors and vitamins

## Tetrahydrofolate biosynthesis, GTP => THF (module M00126, partly present)
1) GTP => Formamidopyrimidine nucleoside triphosphate. GTP + H2O <=> Formamidopyrimidine nucleoside triphosphate (R00428, EC 3.5.4.16). Catalysed by GTP cyclohydrolase IA: folE_1 (MPSD_03680), folE_2 (MPSD_30990).
2) Formamidopyrimidine nucleoside triphosphate => 2,5-Diaminopyrimidine nucleoside triphosphate. Formamidopyrimidine nucleoside triphosphate + H2O <=> 2,5-Diaminopyrimidine nucleoside triphosphate + Formate (R05046, EC 3.5.4.16). Catalysed by GTP cyclohydrolase IA: folE_1, folE_2.
3) 2,5-Diaminopyrimidine nucleoside triphosphate <=> 2,5-Diamino-6-(5'-triphosphoryl-3',4'-trihydroxy-2'-oxopentyl)-amino-4-oxopyrimidine (R05048, EC 3.5.4.16). Catalysed by GTP cyclohydrolase IA: folE_1, folE_2.
4) 2,5-Diamino-6-(5'-triphosphoryl-3',4'-trihydroxy-2'-oxopentyl)-amino-4-oxopyrimidine => 7,8-Dihydroneopterin 3'-triphosphate. 7,8-Dihydroneopterin 3'-triphosphate + H2O <=> 2,5-Diamino-6-(5'-triphosphoryl-3',4'-trihydroxy-2'-oxopentyl)-amino-4-oxopyrimidine (R04639, EC 3.5.4.16). Catalysed by GTP cyclohydrolase IA: folE_1, folE_2.
5) 7,8-Dihydroneopterin 3'-triphosphate => Dihydroneopterin phosphate. Reaction R04638. No gene is listed for this step.
6) Dihydroneopterin phosphate => 7,8-Dihydroneopterin. Reaction R04621. No gene is listed for this step.
7) 7,8-Dihydroneopterin => 6-(Hydroxymethyl)-7,8-dihydropterin. 7,8-Dihydroneopterin <=> Glycolaldehyde + 6-(Hydroxymethyl)-7,8-dihydropterin (R03504, EC 4.1.2.25). Catalysed by 7,8-dihydroneopterin aldolase/epimerase/oxygenase: folB (MPSD_03700).
8) 6-(Hydroxymethyl)-7,8-dihydropterin => 6-Hydroxymethyl-7,8-dihydropterin diphosphate. ATP + 6-(Hydroxymethyl)-7,8-dihydropterin <=> AMP + 6-Hydroxymethyl-7,8-dihydropterin diphosphate (R03503, EC 2.7.6.3). Catalysed by 2-amino-4-hydroxy-6-hydroxymethyldihydropteridine diphosphokinase: folK (MPSD_03710).
9) From the product of step 7: 6-(Hydroxymethyl)-7,8-dihydropterin => Dihydropteroate. 6-(Hydroxymethyl)-7,8-dihydropterin + 4-Aminobenzoate <=> Dihydropteroate + H2O (R03066, EC 2.5.1.15). Catalysed by dihydropteroate synthase: folP1 (MPSD_03690).
10) From the product of step 8: 6-Hydroxymethyl-7,8-dihydropterin diphosphate => Dihydropteroate. 6-Hydroxymethyl-7,8-dihydropterin diphosphate + 4-Aminobenzoate <=> Diphosphate + Dihydropteroate (R03067, EC 2.5.1.15). Catalysed by dihydropteroate synthase: folP1.
11) Dihydropteroate => Dihydrofolate. ATP + Dihydropteroate + L-Glutamate <=> ADP + Orthophosphate + Dihydrofolate (R02237, EC 6.3.2.12, 6.3.2.17). Catalysed by dihydrofolate synthase / folylpolyglutamate synthase: folC (MPSD_38500).
12) Dihydrofolate <=> Tetrahydrofolate. Tetrahydrofolate + NAD+ <=> Dihydrofolate + NADH + H+ (R00936, EC 1.5.1.3). Catalysed by dihydrofolate reductase: folA (MPSD_19710). Alternatively: Tetrahydrofolate + NADP+ <=> Dihydrofolate + NADPH + H+ (R00939, EC 1.5.1.3). Catalysed by dihydrofolate reductase: folA.

## Molybdenum cofactor biosynthesis, GTP => molybdenum cofactor (module M00880, partly present)
1) GTP => (8S)-3',8-Cyclo-7,8-dihydroguanosine 5'-triphosphate. GTP + S-Adenosyl-L-methionine + Reduced acceptor <=> (8S)-3',8-Cyclo-7,8-dihydroguanosine 5'-triphosphate + 5'-Deoxyadenosine + L-Methionine + Acceptor (R09394, EC 4.1.99.22). Catalysed by GTP 3',8-cyclase: moaA2 (MPSD_48240).
2) (8S)-3',8-Cyclo-7,8-dihydroguanosine 5'-triphosphate => Precursor Z. (8S)-3',8-Cyclo-7,8-dihydroguanosine 5'-triphosphate + H2O <=> Precursor Z + Diphosphate (R11372, EC 4.6.1.17). Catalysed by cyclic pyranopterin monophosphate synthase: moaC2 (MPSD_48290).
3) Precursor Z => Molybdopterin. Precursor Z + 2 Thiocarboxy-[sulfur-carrier protein] <=> Molybdopterin + 2 Sulfur-carrier protein (R09395, EC 2.8.1.12). Catalysed by molybdopterin synthase catalytic subunit: moaE2 (MPSD_48270).
4) Molybdopterin => Adenylated molybdopterin. Reaction R09726. No gene is listed for this step.
5) Adenylated molybdopterin => Molybdoenzyme molybdenum cofactor. Adenylated molybdopterin + Molybdate <=> Molybdoenzyme molybdenum cofactor + AMP + H2O (R09735, EC 2.10.1.1). Catalysed by molybdopterin molybdotransferase: moeA2 (MPSD_08760), moeA1 (MPSD_46730).

## Further reactions
GTP => 2,5-Diamino-6-(5-phospho-D-ribosylamino)pyrimidin-4(3H)-one. GTP + 4 H2O <=> Formate + 2,5-Diamino-6-(5-phospho-D-ribosylamino)pyrimidin-4(3H)-one + 2 Orthophosphate (R00425, EC 3.5.4.25). Catalysed by 3,4-dihydroxy 2-butanone 4-phosphate synthase / GTP cyclohydrolase II: ribBA (MPSD_22490).
7,8-Dihydroneopterin => 7,8-Dihydroxanthopterin. 7,8-Dihydroneopterin + Oxygen <=> 7,8-Dihydroxanthopterin + Formate + Glycolaldehyde (R11037, EC 1.13.11.81). Catalysed by 7,8-dihydroneopterin aldolase/epimerase/oxygenase: folB.
7,8-Dihydroneopterin <=> 7,8-Dihydromonapterin (R11073, EC 5.1.99.8). Catalysed by 7,8-dihydroneopterin aldolase/epimerase/oxygenase: folB.
Dihydrofolate <=> Folate. Dihydrofolate + NAD+ <=> Folate + NADH + H+ (R02235, EC 1.5.1.3). Catalysed by dihydrofolate reductase: folA.
Folate => Tetrahydrofolate. Tetrahydrofolate + 2 NAD+ <=> Folate + 2 NADH + 2 H+ (R00937, EC 1.5.1.3). Catalysed by dihydrofolate reductase: folA.
Tetrahydrofolate <=> THF-L-glutamate. ATP + Tetrahydrofolate + L-Glutamate <=> ADP + Orthophosphate + THF-L-glutamate (R00942, EC 6.3.2.17). Catalysed by dihydrofolate synthase / folylpolyglutamate synthase: folC.
Folate => Tetrahydrofolate. Tetrahydrofolate + 2 NADP+ <=> Folate + 2 NADPH + 2 H+ (R00940, EC 1.5.1.3). Catalysed by dihydrofolate reductase: folA.
Dihydrofolate <=> Folate. Dihydrofolate + NADP+ <=> Folate + NADPH + H+ (R02236, EC 1.5.1.3). Catalysed by dihydrofolate reductase: folA.
4a-Hydroxytetrahydrobiopterin => Dihydrobiopterin. 4a-Hydroxytetrahydrobiopterin <=> Dihydrobiopterin + H2O (R04734, EC 4.2.1.96). Catalysed by 4a-hydroxytetrahydrobiopterin dehydratase: MPSD_44180.
7,8-Dihydrobiopterin => Tetrahydrobiopterin. Tetrahydrobiopterin + NADP+ <=> 7,8-Dihydrobiopterin + NADPH + H+ (R11765, EC 1.5.1.3). Catalysed by dihydrofolate reductase: folA.
Molybdoenzyme molybdenum cofactor => Guanylyl molybdenum cofactor. Molybdoenzyme molybdenum cofactor + GTP <=> Guanylyl molybdenum cofactor + Diphosphate (R11581, EC 2.7.7.77). Catalysed by molybdenum cofactor guanylyltransferase: mobA (MPSD_38570).
Chorismate => 4-Amino-4-deoxychorismate. Chorismate + L-Glutamine <=> 4-Amino-4-deoxychorismate + L-Glutamate (R01716, EC 2.6.1.85). Catalysed by para-aminobenzoate synthetase component II: trpG (MPSD_00150); para-aminobenzoate synthetase component I: pabB (MPSD_46360).
4-Amino-4-deoxychorismate => 4-Aminobenzoate. 4-Amino-4-deoxychorismate <=> 4-Aminobenzoate + Pyruvate (R05553, EC 4.1.3.38). Catalysed by 4-amino-4-deoxychorismate lyase: MPSD_50560.
THF-polyglutamate <=> THF-polyglutamate. ATP + THF-polyglutamate(n) + L-Glutamate <=> ADP + Orthophosphate + THF-polyglutamate(n+1) (R04241, EC 6.3.2.17). Catalysed by dihydrofolate synthase / folylpolyglutamate synthase: folC.
